One subsystem of EMBL GEMs Anaeromassilibacillus senegalensis mt9, a genome-scale metabolic model of Anaeromassilibacillus senegalensis mt9: 11 reactions and 5 genes.
The model file names no subsystems; reactions are grouped by the subsystem or pathway that their identifiers have in BiGG, VMH, KEGG or MetaCyc, so a group may be only a fragment of its pathway.

reaction | equation | compartment | EC | gene rule | PMID
Murein D,D-endopeptidase (murein4px4px4p) (periplasm) | H2O + Three disacharide linked murein units (tetrapeptide crosslinked tetrapeptide (A2pm->D-ala) & tetrapeptide corsslinked tetrapeptide (A2pm->D-ala)) (middle of chain) -> Three disacharide linked murein units (tetrapeptide crosslinked tetrapeptide (A2pm->D-ala), one uncrosslinked tetrapaptide) (middle of chain) | periplasm | - | - | -
Murein lytic transglycosylase (murein4px4p4p) (periplasm) | Three disacharide linked murein units (tetrapeptide crosslinked tetrapeptide (A2pm->D-ala), one uncrosslinked tetrapaptide) (middle of chain) -> N-Acetyl-D-glucosamine(anhydrous)N-Acetylmuramyl-tetrapeptide + Two disacharide linked murein units, tetrapeptide corsslinked tetrapeptide (A2pm->D-ala) (middle of chain) | periplasm | - | WP_050697913.1 or WP_082236378.1 | -
N-Acetyl-D-glucosamine(anhydrous)N-Acetylmuramyl-tetrapeptide amidase (periplasm) | N-Acetyl-D-glucosamine(anhydrous)N-Acetylmuramyl-tetrapeptide + H2O -> L-alanine-D-glutamate-meso-2,6-diaminoheptanedioate-D-alanine + N-Acetyl-D-glucosamine(anhydrous)N-Acetylmuramic acid | periplasm | - | WP_050697673.1 | -
Tetrapeptide L,D-carboxypeptidase (periplasm) | L-alanine-D-glutamate-meso-2,6-diaminoheptanedioate-D-alanine + H2O -> L-alanine-D-glutamate-meso-2,6-diaminoheptanedioate + D-Alanine | periplasm | - | - | -
Tripeptide (LalaDgluMdap) transport via ABC system (periplasm) | ATP [cytosol] + H2O [cytosol] + L-alanine-D-glutamate-meso-2,6-diaminoheptanedioate [periplasm] -> L-alanine-D-glutamate-meso-2,6-diaminoheptanedioate [cytosol] + ADP [cytosol] + H+ [cytosol] + Phosphate [cytosol] | several | - | - | -
UDP-N-acetylmuramate:L-alanyl-gamma-D-glutamyl-meso-diaminopimelate ligase | L-alanine-D-glutamate-meso-2,6-diaminoheptanedioate + ATP + UDP-N-acetylmuramate -> ADP + H+ + Phosphate + UDP-N-acetylmuramoyl-L-alanyl-D-gamma-glutamyl-meso-2,6-diaminopimelate | cytosol | - | - | -
Murein D,D-endopeptidase (murein4px4p) (periplasm) | H2O + Two disacharide linked murein units, tetrapeptide corsslinked tetrapeptide (A2pm->D-ala) (middle of chain) -> Two linked disacharide tetrapeptide murein units (uncrosslinked, middle of chain) | periplasm | - | - | -
Murein lytic transglycosylase (murein4p4p) (periplasm) | Two linked disacharide tetrapeptide murein units (uncrosslinked, middle of chain) -> 2 N-Acetyl-D-glucosamine(anhydrous)N-Acetylmuramyl-tetrapeptide | periplasm | - | WP_050697913.1 or WP_082236378.1 | -
Murein L,D-endopeptidase (murein5px3p) (periplasm) | H2O + Two disacharide linked murein units, pentapeptide corsslinked tripeptide (A2pm->A2pm) (middle of chain) -> Two linked disacharide pentapeptide and tripeptide murein units (uncrosslinked, middle of chain) | periplasm | - | WP_050696787.1 or WP_082236382.1 | -
Murein lytic transglycosylase (murein4p3p) (periplasm) | Two linked disacharide tetrapeptide and tripeptide murein units (uncrosslinked, middle of chain) -> N-Acetyl-D-glucosamine(anhydrous)N-Acetylmuramyl-tripeptide + N-Acetyl-D-glucosamine(anhydrous)N-Acetylmuramyl-tetrapeptide | periplasm | - | WP_050697913.1 or WP_082236378.1 | -
N-Acetyl-D-glucosamine(anhydrous)N-Acetylmuramyl-tripeptide amidase (periplasm) | N-Acetyl-D-glucosamine(anhydrous)N-Acetylmuramyl-tripeptide + H2O -> L-alanine-D-glutamate-meso-2,6-diaminoheptanedioate + N-Acetyl-D-glucosamine(anhydrous)N-Acetylmuramic acid | periplasm | - | WP_050697673.1 | -

Subsystem: Murein Recycling